A KEGG organism pathway
Organism: Aerosticca soli (Prokaryotes > Bacteria > other Gammaproteobacteria > Aerosticca)
Genes are placed on KEGG's reference pathway by orthology. The organism may not use every step.
Only part of this genome's gene assignments is listed here.

## Reactions
- Malonyl-CoA + Acyl-carrier protein => Malonyl-[acyl-carrier protein]. Malonyl-CoA + Acyl-carrier protein <=> CoA + Malonyl-[acyl-carrier protein] (R01626, EC 2.3.1.39). Catalysed by [acyl-carrier-protein] S-malonyltransferase: ALSL_1582.

This pathway is Mycolic acid biosynthesis - Aerosticca soli.
KEGG pathway rbd00074
Class: Metabolism > Lipid metabolism
